# Solute transport > channels > anion channel (QUAC/ALMT)

Organism: Chara braunii
Source: MapMan bin assignment (PLAZA 5.0)

Genes assigned to this bin (1):
- ALMT

Identifier: 24.3.11
Parent bin: Solute transport > channels
